Hydrolases: acting on carbon-nitrogen bonds, other than peptide bonds (EC 3.5) in the metabolic network rhea_MESFL of Mesoplasma florum (strain ATCC 33453 / NBRC 100688 / NCTC 11704 / L1) (Acholeplasma florum)

- methenyltetrahydrofolate cyclohydrolase: (6R)-10-formyltetrahydrofolate + H(+) <=> (6R)-5,10-methenyltetrahydrofolate + H2O [generic compartment 1]. Genes: MFL_RS00845. EC 3.5.4.9
